# Mismatch repair - Trichophyton verrucosum
KEGG pathway tve03430
Organism: Trichophyton verrucosum (Eukaryotes > Fungi > Ascomycetes > Eurotiomycetes)
Genes are placed on KEGG's reference pathway by orthology. The organism may not use every step.
Class: Genetic Information Processing > Replication and repair

DNA mismatch repair (MMR) is a highly conserved biological pathway that plays a key role in maintaining genomic stability. MMR corrects DNA mismatches generated during DNA replication, thereby preventing mutations from becoming permanent in dividing cells. MMR also suppresses homologous recombination and was recently shown to play a role in DNA damage signaling. Defects in MMR are associated with genome-wide instability, predisposition to certain types of cancer including HNPCC, resistance to certain chemotherapeutic agents, and abnormalities in meiosis and sterility in mammalian systems. The Escherichia coli MMR pathway has been extensively studied and is well characterized. In E. coli, the mismatch-activated MutS-MutL-ATP complex licenses MutH to incise the nearest unmethylated GATC sequence. UvrD and an exonuclease generate a gap. This gap is filled by pol III and DNA ligase. The GATC sites are then methylated by Dam. Several human MMR proteins have been identified based on their homology to E. coli MMR proteins. These include human homologs of MutS and MutL. Although E. coli MutS and MutL proteins are homodimers, human MutS and MutL homologs are heterodimers. The role of hemimethylated dGATC sites as a signal for strand discrimination is not conserved from E. coli to human. Human MMR is presumed to be nick-directed in vivo, and is thought to discriminate daughter and template strands using a strand-specific nick.

## Genes
* TRV_06385: hypothetical protein [K10858]
* TRV_01743: DNA mismatch repair protein, putative [K08734]
* TRV_05220: hypothetical protein [K08737]
* TRV_05311: hypothetical protein [K08735]
* TRV_03218: hypothetical protein [K08736]
* TRV_07888: DNA mismatch repair protein (Mlh3), putative [K08739]
* TRV_05323: hypothetical protein [K10754]
* TRV_01585: replication factor C subunit [K10755]
* TRV_05402: hypothetical protein [K10755]
* TRV_05324: hypothetical protein [K10756]
* TRV_07502: hypothetical protein [K10756]
* TRV_03815: hypothetical protein [K04802]
* TRV_05186: exonuclease, putative [K10746; EC 3.1.-.-]
* TRV_00711: hypothetical protein [K07466]
* TRV_01408: possible replication factor-a protein [K10739]
* POL3 (TRV_02480): Catalytic subunit of DNA polymerase delta [K02327; EC 2.7.7.7]
* TRV_02865: hypothetical protein [K02328]
* TRV_02492: hypothetical protein [K03504]
* TRV_00602: DNA polymerase delta subunit 4, putative [K03505]
* TRV_05913: hypothetical protein [K10747; EC 6.5.1.1, 6.5.1.6, 6.5.1.7]
